Leuconostoc falkenbergense FDAARGOS_1201

Carbohydrate-active enzymes of this genome, by CAZy family (locus or protein name [GenBank protein]).
Taxonomy ID: 2766470
Lineage: cellular organisms; Bacteria; Bacillati; Bacillota; Bacilli; Lactobacillales; Lactobacillaceae; Leuconostoc
Glycoside Hydrolases (GH) in 19 proteins; GlycosylTransferases (GT) in 18 proteins; Carbohydrate Esterases (CE) in 1 proteins; Carbohydrate-Binding Modules (CBM) in 6 proteins

GH1
  I6J31_09060 [QSB51377.1]
  I6J31_09375 [QSB51437.1]
  I6J31_09370 [QSB51436.1]
GH2
  I6J31_03755 [QSB52087.1]
GH13
  I6J31_00720 (GtfA) [QSB51599.1]
  I6J31_08085 [QSB51202.1]
  I6J31_08075 [QSB51200.1]
  I6J31_08155 [QSB51216.1]
GH25
  I6J31_05030 [QSB50663.1]
GH32
  I6J31_07200 [QSB51067.1]
GH36
  I6J31_09260 [QSB51417.1]
GH65
  I6J31_04870 [QSB52265.1]
  I6J31_08110 [QSB51207.1]
GH73
  I6J31_04725 [QSB52240.1]
  I6J31_05245 [QSB50703.1]
GH170
  I6J31_01615 [QSB51756.1]
GHnc
  I6J31_00565 [QSB51572.1]
GT2
  I6J31_08725 [QSB51319.1]
  I6J31_07880 [QSB51168.1]
  I6J31_08740 [QSB51322.1]
  I6J31_08790 [QSB51332.1]
GT4
  I6J31_08775 [QSB51329.1]
  I6J31_02355 [QSB52292.1]
  I6J31_02810 [QSB51940.1]
  I6J31_00700 [QSB51595.1]
  I6J31_06880 [QSB51007.1]
  I6J31_06875 [QSB51006.1]
  I6J31_00705 [QSB51596.1]
GT28
  I6J31_09115 (MurG) [QSB51388.1]
GT51
  I6J31_06595 [QSB50955.1]
  I6J31_06005 [QSB50846.1]
GT111
  I6J31_08750 [QSB51324.1]
GT113
  I6J31_04545 [QSB52209.1]
GT119
  I6J31_09600 [QSB51478.1]
  I6J31_01460 [QSB51729.1]
CE9
  I6J31_04485 (NagA) [QSB52199.1]
CBM34+GH13
  I6J31_08150 [QSB51215.1]
CBM50
  I6J31_05960 [QSB50839.1]
  I6J31_04355 [QSB52181.1]
CBM50+CBM50
  I6J31_01055 [QSB51658.1]
  I6J31_01045 [QSB51656.1]
CBM50+GHnc
  I6J31_02105 [QSB51825.1]